Gluconeogenesis in Streptomyces liliifuscus

Class: Carbohydrate biosynthesis. Proteins placed by automatic annotation (unreviewed entries).

Member: phosphoenolpyruvate carboxykinase (GTP) (EC 4.1.1.32). Genes: pckG (JEQ17_17570, A0A7T7I562)
  oxaloacetate + GTP = phosphoenolpyruvate + GDP + CO2 [RHEA:10388]
Member: fructose-bisphosphatase (EC 3.1.3.11). Genes: glpX (JEQ17_17275, A0A7T7KWB2)
  beta-D-fructose 1,6-bisphosphate + H2O = beta-D-fructose 6-phosphate + phosphate [RHEA:11064]
Member: glucose-6-phosphate isomerase (EC 5.3.1.9). Genes: pgi (JEQ17_09405, A0A7T7KV42), pgi (JEQ17_35065, A0A7T7L0G5)
  alpha-D-glucose 6-phosphate = beta-D-fructose 6-phosphate [RHEA:11816]
Member: triose-phosphate isomerase (EC 5.3.1.1). Genes: tpiA (JEQ17_35050, A0A7T7L0D1)
  D-glyceraldehyde 3-phosphate = dihydroxyacetone phosphate [RHEA:18585]
